Phosphate bond hydrolysis by NUDT proteins

Organism: Dictyostelium discoideum
Source: Reactome R-DDI-2393930; GO: nucleobase-containing small molecule metabolic process (GO:0055086)

Inferred computationally, by protein orthology, from the curated human pathway; names of forms and residue numbers follow that pathway's proteins.

Evidence (PubMed): 20385596, 15581572, 12427752, 22556419, 12948489, 16378245

Parent pathway: Purine catabolism

Steps:

1. Cytosolic NUDT5 hydrolyses ADP-ribose to R5P and AMP
Equation: ADP-D-ribose + H2O -> R5P + AMP + 2 H+
Takes place in: cytosol
Catalyst: NUDT5 dimer, ADP-ribose diphosphatase activity (active unit: NUDT5 (DDB_G0282603)) (EC 3.6.1.13)
Where:
  R5P = D-ribofuranose 5-phosphate(2-)
  NUDT5 dimer = complex of 6 Mg2+, 2 NUDT5 (DDB_G0282603)
Evidence (PubMed): 21389046, 17052728, 18462755

Genes (1): DDB_G0282603